Organism: Aspergillus luchuensis. Proteins placed by automatic annotation (unreviewed entries).

Sub-pathway: thiamine diphosphate from thiamine
Step 1 of 1: thiamine diphosphokinase (EC 2.7.6.2). Genes: AKAW2_11887A (A0A146F058)
  thiamine + ATP = thiamine diphosphate + AMP + H(+) [RHEA:11576]

Sub-pathway: thiamine phosphate from 4-amino-2-methyl-5-diphosphomethylpyrimidine and 4-methyl-5-(2-phosphoethyl)-thiazole
Step 1 of 1: thiamine phosphate synthase (EC 2.5.1.3); hydroxyethylthiazole kinase (EC 2.7.1.50). Genes: AKAW2_60858A (A0A146FXQ3)
  2-[(2R,5Z)-2-carboxy-4-methylthiazol-5(2H)-ylidene]ethyl phosphate + 4-amino-2-methyl-5-(diphosphooxymethyl)pyrimidine + 2 H(+) = thiamine phosphate + CO2 + diphosphate [RHEA:47844]
  2-(2-carboxy-4-methylthiazol-5-yl)ethyl phosphate + 4-amino-2-methyl-5-(diphosphooxymethyl)pyrimidine + 2 H(+) = thiamine phosphate + CO2 + diphosphate [RHEA:47848]
  4-methyl-5-(2-phosphooxyethyl)-thiazole + 4-amino-2-methyl-5-(diphosphooxymethyl)pyrimidine + H(+) = thiamine phosphate + diphosphate [RHEA:22328]
  5-(2-hydroxyethyl)-4-methylthiazole + ATP = 4-methyl-5-(2-phosphooxyethyl)-thiazole + ADP + H(+) [RHEA:24212]

Not placed at a step:
Member. Genes: NMT1_1 (AKAW2_10877S, A0A146FCI4)
  N(6)-(pyridoxal phosphate)-L-lysyl-[4-amino-5-hydroxymethyl-2-methylpyrimidine phosphate synthase] + L-histidyl-[4-amino-5-hydroxymethyl-2-methylpyrimidine phosphate synthase] + 2 Fe(3+) + 4 H2O = L-lysyl-[4-amino-5-hydroxymethyl-2-methylpyrimidine phosphate synthase] + (2S)-2-amino-5-hydroxy-4-oxopentanoyl-[4-amino-5-hydroxymethyl-2-methylpyrimidine phosphate synthase] + 4-amino-2-methyl-5-(phosphooxymethyl)pyrimidine + 3-oxopropanoate + 2 Fe(2+) + 2 H(+) [RHEA:65756]

Pathway: thiamine diphosphate biosynthesis (cofactor biosynthesis) in Aspergillus luchuensis.
